Sucrose biosynthesis in Coffea arabica

Class: Glycan biosynthesis. Proteins placed by automatic annotation (unreviewed entries).

Sub-pathway: sucrose from D-fructose 6-phosphate and UDP-alpha-D-glucose
Step 1 of 2: sucrose-phosphate synthase (EC 2.4.1.14). Genes: LOC113692535 (A0A6P6SKZ1), LOC113695570 (A0A6P6SWY0), LOC113703487 (A0A6P6TSS7), LOC113712728 (A0A6P6UMK5), LOC113734473 (A0A6P6WN22), LOC113736675 (A0A6P6WVX8)
  beta-D-fructose 6-phosphate + UDP-alpha-D-glucose = sucrose 6(F)-phosphate + UDP + H(+) [RHEA:22172]
Step 2 of 2: sucrose-phosphate phosphatase (EC 3.1.3.24). Genes: LOC113693685 (A0A6P6SQ44)
  sucrose 6(F)-phosphate + H2O = sucrose + phosphate [RHEA:19289]
